Dopamine biosynthesis in Polioptila caerulea

Class: Catecholamine biosynthesis. Proteins placed by automatic annotation (unreviewed entries).

Other members. Genes: Th_0 (POLCAE_R03969, A0A7K5E3G9)
